Organism: Chenopodium quinoa
Source: MapMan bin assignment (PLAZA 5.0)

Genes assigned to this bin (2):
- AUR62014514
- AUR62038022

MapMan bin: Secondary metabolism > terpenoids > methylerythritol phosphate (MEP) pathway > 1-deoxy-d-xylulose 5-phosphate import > D-xylulose 5-phosphate transporter
Identifier: 9.1.2.1.2
Parent bin: Secondary metabolism > terpenoids > methylerythritol phosphate (MEP) pathway > 1-deoxy-d-xylulose 5-phosphate import
